3-phenylpropanoate degradation in Rhodococcus koreensis

Class: Aromatic compound metabolism. Proteins placed by automatic annotation (unreviewed entries).

Member: 3-carboxyethylcatechol 2,3-dioxygenase (EC 1.13.11.16). Genes: mhpB (SAMN04490239_5780, A0A1H4W2U2)
  (2E)-3-(2,3-dihydroxyphenyl)prop-2-enoate + O2 = (2Z,4E,7E)-2-hydroxy-6-oxonona-2,4,7-trienedioate + H(+) [RHEA:25054]
  3-(2,3-dihydroxyphenyl)propanoate + O2 = (2Z,4E)-2-hydroxy-6-oxonona-2,4-dienedioate + H(+) [RHEA:23840]
